Organism: Croceibacter atlanticus HTCC2559. Proteins placed by automatic annotation (unreviewed entries).

Other members. Genes: CA2559_05020 (A3U776)

Pathway: purine nucleoside salvage (purine metabolism) in Croceibacter atlanticus HTCC2559.
